# Glyoxylate and dicarboxylate metabolism - Plautia stali symbiont
KEGG pathway psts00630
Organism: Plautia stali symbiont (Prokaryotes > Bacteria > Enterobacteria > unclassified Enterobacteriaceae)
Derived from the reference map by orthology, which does not show that the pathway is active here.
Class: Metabolism > Carbohydrate metabolism

[Glyoxylate cycle (module M00012, partly present)]
1. Acetyl-CoA + Oxaloacetate <=> Citrate. Citrate + CoA <=> Acetyl-CoA + H2O + Oxaloacetate (R00351, EC 2.3.3.1). Catalysed by citrate synthase: E05_08140.
2. Citrate <=> cis-Aconitate. Citrate <=> cis-Aconitate + H2O (R01325, EC 4.2.1.3). Catalysed by aconitate hydratase: E05_16320; aconitate hydratase 2 / 2-methylisocitrate dehydratase: E05_02370.
3. cis-Aconitate <=> Isocitrate. Isocitrate <=> cis-Aconitate + H2O (R01900, EC 4.2.1.3). Catalysed by aconitate hydratase: E05_16320; aconitate hydratase 2 / 2-methylisocitrate dehydratase: E05_02370.
4. Isocitrate => Glyoxylate. Reaction R00479. No gene is listed for this step.
5. Acetyl-CoA + Glyoxylate => (S)-Malate. Reaction R00472 or R00473 then R10612. No gene is listed for this step.
6. (S)-Malate <=> Oxaloacetate. (S)-Malate + NAD+ <=> Oxaloacetate + NADH + H+ (R00342, EC 1.1.1.37). Catalysed by malate dehydrogenase: E05_29610.

[Further reactions]
- 2-Phosphoglycolate => Glycolate. 2-Phosphoglycolate + H2O <=> Glycolate + Orthophosphate (R01334, EC 3.1.3.18). Catalysed by phosphoglycolate phosphatase: E05_41260.
- Hydrogen peroxide => Oxygen. 2 Hydrogen peroxide <=> Oxygen + 2 H2O (R00009, EC 1.11.1.6). Catalysed by catalase: E05_04580, E05_00670.
- Glycine => L-Serine. 5,10-Methylenetetrahydrofolate + Glycine + H2O <=> Tetrahydrofolate + L-Serine (R00945, EC 2.1.2.1). Catalysed by glycine hydroxymethyltransferase: E05_26990.
- Hydroxypyruvate => D-Glycerate. D-Glycerate + NAD+ <=> Hydroxypyruvate + NADH + H+ (R01388, EC 1.1.1.81). Catalysed by glyoxylate/hydroxypyruvate reductase: E05_05390, E05_36090.
- Hydroxypyruvate => D-Glycerate. D-Glycerate + NADP+ <=> Hydroxypyruvate + NADPH + H+ (R01392, EC 1.1.1.79, 1.1.1.81). Catalysed by glyoxylate/hydroxypyruvate reductase: E05_05390, E05_36090.
- Glycine => Ammonia. Glycine + Tetrahydrofolate + NAD+ <=> 5,10-Methylenetetrahydrofolate + Ammonia + CO2 + NADH + H+ (R01221, EC 1.4.1.27). Catalysed by glycine cleavage system P protein (glycine dehydrogenase): E05_38840; dihydrolipoyl dehydrogenase: E05_02360; glycine cleavage system T protein (aminomethyltransferase): E05_38860; glycine cleavage system H protein: E05_38850.
- Oxalate => Formate. Oxalate <=> Formate + CO2 (R00522, EC 4.1.1.2). Catalysed by oxalate decarboxylase: oxdD (E05_13500).
- Glycolate <=> Glyoxylate. Glycolate + NADP+ <=> Glyoxylate + NADPH + H+ (R00465, EC 1.1.1.79). Catalysed by glyoxylate/hydroxypyruvate reductase: E05_05390, E05_36090.
- L-Glutamate => L-Glutamine. ATP + L-Glutamate + Ammonia <=> ADP + Orthophosphate + L-Glutamine (R00253, EC 6.3.1.2). Catalysed by glutamine synthetase: E05_01240.
- Acetate => Acetyl-CoA. ATP + Acetate + CoA <=> AMP + Diphosphate + Acetyl-CoA (R00235, EC 6.2.1.1). Catalysed by acetyl-CoA synthetase: E05_43920.
- 4-Hydroxy-2-oxoglutarate <=> Pyruvate + Glyoxylate (R00470, EC 4.1.3.42). Catalysed by 2-dehydro-3-deoxyphosphogluconate aldolase / (4S)-4-hydroxy-2-oxoglutarate aldolase: E05_14790.
- N-Formylderivatives => Formate. N-Formyl-L-glutamate + H2O <=> Formate + L-Glutamate (R00525, EC 3.5.1.68). Catalysed by N-formylglutamate deformylase: E05_09480.
- N-Formylderivatives => Formate. 10-Formyltetrahydrofolate + H2O <=> Formate + Tetrahydrofolate (R00944, EC 3.5.1.10). Catalysed by formyltetrahydrofolate deformylase: E05_15820.
- meso-Tartaric acid <=> 2-Hydroxy-3-oxosuccinate. meso-Tartaric acid + NAD+ <=> 2-Hydroxy-3-oxosuccinate + NADH + H+ (R02545, EC 1.1.1.93). Catalysed by tartrate dehydrogenase/decarboxylase / D-malate dehydrogenase: ttuC (E05_35780).
- (R,R)-Tartaric acid <=> 2-Hydroxy-3-oxosuccinate. (R,R)-Tartaric acid + NAD+ <=> 2-Hydroxy-3-oxosuccinate + NADH + H+ (R06180, EC 1.1.1.93). Catalysed by tartrate dehydrogenase/decarboxylase / D-malate dehydrogenase: ttuC.

[Compounds on the reference map, across all species]
Oxygen; CO2; Ammonia; Pyruvate; Acetyl-CoA; L-Glutamate; 2-Oxoglutarate; Hydrogen peroxide; Acetate; Oxaloacetate; Glycine; Succinate; Glyoxylate; Formate; L-Glutamine; L-Serine; Succinyl-CoA; Propanoyl-CoA; Glycerone phosphate; Butanoyl-CoA; (S)-Malate; Citrate; Glycolate; Hydroxypyruvate; 3-Phospho-D-glycerate; Oxalate; D-Glycerate; Glycolaldehyde; Isocitrate; Oxalyl-CoA; Acetoacetyl-CoA; cis-Aconitate; meso-Tartaric acid; 2-Phospho-D-glycerate; (S)-Methylmalonyl-CoA; Formyl-CoA; Crotonoyl-CoA; Pentanoyl-CoA; (R,R)-Tartaric acid; Dihydroxyfumarate; 2-Phosphoglycolate; 4-Hydroxy-2-oxoglutarate; 2-Hydroxy-3-oxopropanoate; D-Ribulose 1,5-bisphosphate; (R)-Methylmalonyl-CoA; Ethylene glycol; Mesaconate; 3-Ethylmalate; 3-Oxalomalate; 3-Propylmalate; Formyl phosphate; 2-Hydroxy-3-oxoadipate; 2-Hydroxy-3-oxosuccinate; trans-2,3-Epoxysuccinate; (R)-3-Hydroxybutanoyl-CoA; L-threo-3-Methylaspartate; L-Malyl-CoA; L-erythro-3-Methylmalyl-CoA; 2-Methylfumaryl-CoA; N-Formylderivatives; (2S)-Ethylmalonyl-CoA; (2S)-Methylsuccinyl-CoA; (2R)-Ethylmalonyl-CoA; D-Ribulose 1-phosphate

[Modules complete in this genome]
- Glycine cleavage system (M00621)

[Related pathways]
- Glycolysis / Gluconeogenesis; Citrate cycle (TCA cycle); Pentose phosphate pathway; Ascorbate and aldarate metabolism; Fatty acid degradation; Purine metabolism; Alanine, aspartate and glutamate metabolism; Glycine, serine and threonine metabolism; Pyruvate metabolism; Carbon fixation by Calvin cycle; Vitamin B6 metabolism; Nitrogen metabolism
